Organism: Cucumis sativus L.
Source: MapMan bin assignment (PLAZA 5.0)

Genes assigned to this bin (1):
- CsaV3_6G051630

MapMan bin: Cell cycle organisation > DNA replication > preinitiation > MCM replicative DNA helicase complex > component MCM3
Identifier: 13.2.1.2.2
Parent bin: Cell cycle organisation > DNA replication > preinitiation > MCM replicative DNA helicase complex
